beta-Alanine metabolism - Novacetimonas hansenii
KEGG pathway kha00410
Organism: Novacetimonas hansenii (Prokaryotes > Bacteria > Alphaproteobacteria > Novacetimonas)
The steps and any description are KEGG's general ones. This genome's genes are matched to them by orthology.
Class: Metabolism > Metabolism of other amino acids

Reactions
  beta-Alanine <=> 3-Oxopropanoate. beta-Alanine + 2-Oxoglutarate <=> 3-Oxopropanoate + L-Glutamate (R00908, EC 2.6.1.19). Catalysed by 4-aminobutyrate aminotransferase / (S)-3-amino-2-methylpropionate transaminase / 5-aminovalerate transaminase: gabT (IFJ82_08325).
  beta-Alanine => Pantothenate. ATP + (R)-Pantoate + beta-Alanine <=> AMP + Diphosphate + Pantothenate (R02473, EC 6.3.2.1). Catalysed by pantoate--beta-alanine ligase: IFJ82_03295.
  5,6-Dihydrouracil <=> 3-Ureidopropionate. 5,6-Dihydrouracil + H2O <=> 3-Ureidopropionate (R02269, EC 3.5.2.2). Catalysed by dihydropyrimidinase: IFJ82_12020.
  3-Ureidopropionate <=> beta-Alanine. 3-Ureidopropionate + H2O <=> beta-Alanine + CO2 + Ammonia (R00905, EC 3.5.1.6). Catalysed by beta-ureidopropionase / N-carbamoyl-L-amino-acid hydrolase: IFJ82_08910, IFJ82_11110.
